Organism: Cucumis sativus L.
Source: MapMan bin assignment (PLAZA 5.0)

Genes assigned to this bin (1):
- CsaV3_3G003720

MapMan bin: Lipid metabolism > glycerolipid biosynthesis > phosphatidylcholine > acyl-CoA:lysophosphatidylcholine acyltransferase
Identifier: 5.2.5.6
Parent bin: Lipid metabolism > glycerolipid biosynthesis > phosphatidylcholine
